Siroheme biosynthesis in Simplicispira metamorpha

Class: Porphyrin-containing compound metabolism. Proteins placed by automatic annotation (unreviewed entries).

Other members. Genes: EV674_12934 (A0A4R2N3P0)
